# Phototransduction - fly - Microcebus murinus (gray mouse lemur)
KEGG pathway mmur04745
Organism: Microcebus murinus (gray mouse lemur) (Eukaryotes > Animals > Mammals > Primates)
Projected from a reference pathway through KEGG orthologs, so not all of it need apply to this organism.
Class: Organismal Systems > Sensory system

Phototransduction is the process that converts the signal of light (photons) into a change of membrane potential in photoreceptor cells. Drosophila visual signaling is initiated with the activation of rhodopsin by light. Rhodopsin is composed of a protein, opsin, covalently linked to a chromophore, 3-hydroxy-11-cis-retinal. Upon absorption of a light photon the chromophore is isomerized from the 11-cis to the all-trans configuration which induces a structural change that activates the opsin. This photoconversion activates heterotrimeric Gq protein via GTP-GDP exchange, releasing the G(alpha)q subunit. G(alpha)q activates PLC, generating InsP3 and DAG from PIP2. DAG may further release polyunsaturated fatty acids (PUFAs) via action of DAG lipase. This reaction leads to the opening of cation-selective channels (trp and trpl genes) and causes the depolarization of the photoreceptor cells. The transduction proteins rhodopsin, G(alpha)q, PLC, PKC, TRP, and TRPL are coordinated by a polymer of INAD scaffold proteins.

## Interactions and regulation (reference wiring, genes placed by orthology)
- CALM2 group (CALM2, CALM3, CALML4, CALM1, CALML6, 105858210 [CALM], 105870055 [CALM]) binds MYO3A/MYO3B.
- MYO3A/MYO3B binds ACTB/ACTG1.
- GNAQ/GNG13 activates PLCB1 group (PLCB1, PLCB2, PLCB3, PLCB4).
- PLCB1 group activates Diacylglycerol and D-myo-Inositol 1,4,5-trisphosphate.
- Diacylglycerol activates PRKCA.
- PRKCA activates TRPC4 by phosphorylation.
- D-myo-Inositol 1,4,5-trisphosphate activates ITPR1.
- Arachidonate activates TRPC4.
- Calcium cation activates PRKCA.
- Calcium cation binds CALM2 group.
- Calcium cation acts indirectly on TRPC4.

## Genes
- GRK3 (105866915): beta-adrenergic receptor kinase 2 isoform X1 [K00910; EC 2.7.11.15]
- GRK2 (105867521): beta-adrenergic receptor kinase 1 isoform X1 [K00910; EC 2.7.11.15]
- 105858210: calmodulin-alpha-like [K02183]
- CALM2 (105867016): calmodulin [K02183]
- CALM3 (105869569): calmodulin [K02183]
- 105870055: calmodulin-like [K02183]
- CALML4 (105873434): calmodulin-like protein 4 [K02183]
- CALM1 (105876291): calmodulin [K02183]
- CALML6 (105877681): LOW QUALITY PROTEIN: calmodulin-like protein 6 [K02183]
- PRKCA (105861618): protein kinase C alpha type isoform X1 [K02677; EC 2.7.11.13]
- CAMK2B (105858406): calcium/calmodulin-dependent protein kinase type II subunit beta isoform X1 [K04515; EC 2.7.11.17]
- CAMK2G (105868864): calcium/calmodulin-dependent protein kinase type II subunit gamma isoform X1 [K04515; EC 2.7.11.17]
- CAMK2D (105879489): calcium/calmodulin-dependent protein kinase type II subunit delta isoform X2 [K04515; EC 2.7.11.17]
- CAMK2A (105885735): calcium/calmodulin-dependent protein kinase (CaM kinase) II [K04515; EC 2.7.11.17]
- GNG13 (109729570): guanine nucleotide-binding protein G(I)/G(S)/G(O) subunit gamma-13 [K04547]
- GNAQ (105868697): guanine nucleotide-binding protein G(q) subunit alpha [K04634]
- ITPR1 (105869384): LOW QUALITY PROTEIN: inositol 1,4,5-trisphosphate receptor type 1 [K04958]
- TRPC4 (105862084): short transient receptor potential channel 4 isoform X1 [K04967]
- ACTB (105868294): actin, cytoplasmic 1 [K05692]
- ACTG1 (105884969): actin, cytoplasmic 2 [K05692]
- PLCB1 (105861219): 1-phosphatidylinositol 4,5-bisphosphate phosphodiesterase beta-1 [K05858; EC 3.1.4.11]
- PLCB2 (105872433): 1-phosphatidylinositol 4,5-bisphosphate phosphodiesterase beta-2 isoform X1 [K05858; EC 3.1.4.11]
- PLCB3 (105878468): 1-phosphatidylinositol 4,5-bisphosphate phosphodiesterase beta-3 [K05858; EC 3.1.4.11]
- PLCB4 (105880040): 1-phosphatidylinositol 4,5-bisphosphate phosphodiesterase beta-4 [K05858; EC 3.1.4.11]
- MYO3A (105878119): myosin-IIIa isoform X1 [K08834; EC 2.7.11.1]
- MYO3B (105880704): myosin-IIIb [K08834; EC 2.7.11.1]
- DAGLB (105868258): sn1-specific diacylglycerol lipase [K13806; EC 3.1.1.116]
- DAGLA (105878626): sn1-specific diacylglycerol lipase [K13806; EC 3.1.1.116]
- PPEF2 (105859999): serine\/threonine-protein phosphatase with EF-hands 2 isoform X1 [K13807; EC 3.1.3.16]
- PPEF1 (105882380): serine\/threonine-protein phosphatase with EF-hands 1 isoform X1 [K13807; EC 3.1.3.16]
